Organism: Tetraodon nigroviridis. Proteins placed by automatic annotation (unreviewed entries).

Member: gluconokinase (EC 2.7.1.12). Genes: ENSTNIG00000006008.1 (H3CKH0)
  D-gluconate + ATP = 6-phospho-D-gluconate + ADP + H(+) [RHEA:19433]

Pathway: D-gluconate degradation (carbohydrate acid metabolism) in Tetraodon nigroviridis.
